Fatty acid biosynthesis in Centipeda periodontii DSM 2778

Class: Lipid metabolism. Proteins placed by automatic annotation (unreviewed entries).

Member: beta-ketoacyl-[acyl-carrier-protein] synthase III (EC 2.3.1.180); branched-chain beta-ketoacyl-[acyl-carrier-protein] synthase (EC 2.3.1.300). Genes: fabH3 (HMPREF9081_1321, F5RM35)
  malonyl-[ACP] + acetyl-CoA + H(+) = 3-oxobutanoyl-[ACP] + CO2 + CoA [RHEA:12080]
  2-methylpropanoyl-CoA + malonyl-[ACP] + H(+) = 4-methyl-3-oxopentanoyl-[ACP] + CO2 + CoA [RHEA:42268]
  3-methylbutanoyl-CoA + malonyl-[ACP] + H(+) = 5-methyl-3-oxohexanoyl-[ACP] + CO2 + CoA [RHEA:42272]
  (2S)-2-methylbutanoyl-CoA + malonyl-[ACP] + H(+) = (4S)-4-methyl-3-oxohexanoyl-[ACP] + CO2 + CoA [RHEA:42276]
Member: 3-oxoacyl-[acyl-carrier-protein] reductase (EC 1.1.1.100). Genes: fabG3 (HMPREF9081_1324, F5RM38)
  a (3R)-hydroxyacyl-[ACP] + NADP(+) = a 3-oxoacyl-[ACP] + NADPH + H(+) [RHEA:17397]
Member: beta-ketoacyl-[acyl-carrier-protein] synthase I (EC 2.3.1.41); beta-ketoacyl-[acyl-carrier-protein] synthase II (EC 2.3.1.179). Genes: fabF (HMPREF9081_1327, F5RM41)
  a fatty acyl-[ACP] + malonyl-[ACP] + H(+) = a 3-oxoacyl-[ACP] + holo-[ACP] + CO2 [RHEA:22836]
  (9Z)-hexadecenoyl-[ACP] + malonyl-[ACP] + H(+) = 3-oxo-(11Z)-octadecenoyl-[ACP] + holo-[ACP] + CO2 [RHEA:55040]
Other members. Genes: acpP (HMPREF9081_1325, F5RM39)
